Acetoin degradation in Kineococcus aurantiacus

Class: Ketone degradation. Proteins placed by automatic annotation (unreviewed entries).

Other members. Genes: BJ968_001670 (A0A7Y9J086)
